Thiamine metabolism - Mycolicibacterium brumae
KEGG pathway mbrm00730
Organism: Mycolicibacterium brumae (Prokaryotes > Bacteria > Actinomycetota > Mycolicibacterium)
The steps and any description are KEGG's general ones. This genome's genes are matched to them by orthology.
Only part of this genome's gene assignments is listed here.
Class: Metabolism > Metabolism of cofactors and vitamins

[Thiamine biosynthesis, archaea, AIR (+ NAD+) => TMP/TPP (module M00896, partly present)]
1. Glycine + NAD+ => ADP-5-ethyl-4-methylthiazole-2-carboxylate. Reaction R12026.
2. ADP-5-ethyl-4-methylthiazole-2-carboxylate => 2-(2-Carboxy-4-methylthiazol-5-yl)ethyl phosphate. Reaction R10711.
3. New starting compound: Aminoimidazole ribotide => 4-Amino-2-methyl-5-(phosphooxymethyl)pyrimidine. Aminoimidazole ribotide + S-Adenosyl-L-methionine <=> 4-Amino-2-methyl-5-(phosphooxymethyl)pyrimidine + 5'-Deoxyadenosine + L-Methionine + Formate + CO (R03472, EC 4.1.99.17). Catalysed by phosphomethylpyrimidine synthase: thiC (L2Z93_003469).
4. 4-Amino-2-methyl-5-(phosphooxymethyl)pyrimidine => 4-Amino-5-hydroxymethyl-2-methylpyrimidine diphosphate. ATP + 4-Amino-2-methyl-5-(phosphooxymethyl)pyrimidine <=> ADP + 4-Amino-5-hydroxymethyl-2-methylpyrimidine diphosphate (R04509, EC 2.7.4.7). Catalysed by hydroxymethylpyrimidine/phosphomethylpyrimidine kinase: thiD (L2Z93_003470).
5. 4-Amino-5-hydroxymethyl-2-methylpyrimidine diphosphate + 2-(2-Carboxy-4-methylthiazol-5-yl)ethyl phosphate => Thiamin monophosphate. 4-Amino-5-hydroxymethyl-2-methylpyrimidine diphosphate + 2-(2-Carboxy-4-methylthiazol-5-yl)ethyl phosphate <=> Thiamin monophosphate + Diphosphate + CO2 (R10712, EC 2.5.1.3). Catalysed by thiamine-phosphate pyrophosphorylase: thiE (L2Z93_003482).
6. Thiamin monophosphate => Thiamin diphosphate. Reaction R00617.

[Thiamine salvage pathway, HMP/HET => TMP (module M00899, partly present)]
1. 5-(2-Hydroxyethyl)-4-methylthiazole => 4-Methyl-5-(2-phosphooxyethyl)thiazole. Reaction R04448.
2. New starting compound: 4-Amino-5-hydroxymethyl-2-methylpyrimidine => 4-Amino-2-methyl-5-(phosphooxymethyl)pyrimidine. ATP + 4-Amino-5-hydroxymethyl-2-methylpyrimidine <=> ADP + 4-Amino-2-methyl-5-(phosphooxymethyl)pyrimidine (R03471, EC 2.7.1.49). Catalysed by hydroxymethylpyrimidine/phosphomethylpyrimidine kinase: thiD.
3. 4-Amino-2-methyl-5-(phosphooxymethyl)pyrimidine => 4-Amino-5-hydroxymethyl-2-methylpyrimidine diphosphate. Reaction R04509 (thiD), as in step 4 of module M00896.
4. 4-Amino-5-hydroxymethyl-2-methylpyrimidine diphosphate + 4-Methyl-5-(2-phosphooxyethyl)thiazole => Thiamin monophosphate. 4-Amino-5-hydroxymethyl-2-methylpyrimidine diphosphate + 4-Methyl-5-(2-phosphooxyethyl)thiazole <=> Diphosphate + Thiamin monophosphate (R03223, EC 2.5.1.3). Catalysed by thiamine-phosphate pyrophosphorylase: thiE.

[Further reactions]
- Glycine => Iminoglycine. Glycine + Oxygen <=> Iminoglycine + Hydrogen peroxide (R07463, EC 1.4.3.19). Catalysed by glycine oxidase: thiO (L2Z93_003481).
- Thiamin monophosphate => Thiamine. Thiamin monophosphate + H2O <=> Thiamine + Orthophosphate (R02135, EC 3.1.3.100). Catalysed by ribosome biogenesis GTPase / thiamine phosphate phosphatase: rsgA (L2Z93_002977).
- Thiamin diphosphate => Thiamin monophosphate. Thiamin diphosphate + H2O <=> Thiamin monophosphate + Orthophosphate (R00615, EC 3.6.1.-). Catalysed by ribosome biogenesis GTPase / thiamine phosphate phosphatase: rsgA.
- Thiamine => 4-Amino-5-hydroxymethyl-2-methylpyrimidine + 5-(2-Hydroxyethyl)-4-methylthiazole. Thiamine + H2O <=> 4-Amino-5-hydroxymethyl-2-methylpyrimidine + 5-(2-Hydroxyethyl)-4-methylthiazole + H+ (R02133, EC 3.5.99.2). Catalysed by thiaminase (transcriptional activator TenA): tenA (L2Z93_001891).
- 4-Amino-5-aminomethyl-2-methylpyrimidine => 4-Amino-5-hydroxymethyl-2-methylpyrimidine. 4-Amino-5-aminomethyl-2-methylpyrimidine + H2O <=> 4-Amino-5-hydroxymethyl-2-methylpyrimidine + Ammonia (R09993, EC 3.5.99.2). Catalysed by thiaminase (transcriptional activator TenA): tenA.
- D-Glyceraldehyde 3-phosphate + Pyruvate => 1-Deoxy-D-xylulose 5-phosphate. Pyruvate + D-Glyceraldehyde 3-phosphate <=> 1-Deoxy-D-xylulose 5-phosphate + CO2 (R05636, EC 2.2.1.7). Catalysed by 1-deoxy-D-xylulose-5-phosphate synthase: dxs (L2Z93_002296).
